# Fatty acid biosynthesis - Hankyongella ginsenosidimutans
KEGG pathway hgn00061
Organism: Hankyongella ginsenosidimutans (Prokaryotes > Bacteria > Alphaproteobacteria > Hankyongella)
Genes are placed on KEGG's reference pathway by orthology. The organism may not use every step.
Only part of this genome's gene assignments is listed here.
Class: Metabolism > Lipid metabolism

Reactions:
  But-2-enoyl-[acyl-carrier protein] <=> Butyryl-[acp]. Butyryl-[acp] + NAD+ <=> But-2-enoyl-[acyl-carrier protein] + NADH + H+ (R04429, EC 1.3.1.9). Catalysed by enoyl-[acyl-carrier protein] reductase I: fabI (E6W36_04875).
  But-2-enoyl-[acyl-carrier protein] <=> Butyryl-[acp]. Butyryl-[acp] + NADP+ <=> But-2-enoyl-[acyl-carrier protein] + NADPH + H+ (R04430, EC 1.3.1.10). Catalysed by enoyl-[acyl-carrier protein] reductase I: fabI.
  trans-Hex-2-enoyl-[acp] <=> Hexanoyl-[acp]. Hexanoyl-[acp] + NAD+ <=> trans-Hex-2-enoyl-[acp] + NADH + H+ (R04955, EC 1.3.1.9). Catalysed by enoyl-[acyl-carrier protein] reductase I: fabI.
  trans-Hex-2-enoyl-[acp] <=> Hexanoyl-[acp]. Hexanoyl-[acp] + NADP+ <=> trans-Hex-2-enoyl-[acp] + NADPH + H+ (R04956, EC 1.3.1.10). Catalysed by enoyl-[acyl-carrier protein] reductase I: fabI.
  trans-Oct-2-enoyl-[acp] <=> Octanoyl-[acp]. Octanoyl-[acp] + NAD+ <=> trans-Oct-2-enoyl-[acp] + NADH + H+ (R04958, EC 1.3.1.9). Catalysed by enoyl-[acyl-carrier protein] reductase I: fabI.
  trans-Oct-2-enoyl-[acp] <=> Octanoyl-[acp]. Octanoyl-[acp] + NADP+ <=> trans-Oct-2-enoyl-[acp] + NADPH + H+ (R04959, EC 1.3.1.10). Catalysed by enoyl-[acyl-carrier protein] reductase I: fabI.
  trans-Dec-2-enoyl-[acp] <=> Decanoyl-[acp]. Decanoyl-[acp] + NAD+ <=> trans-Dec-2-enoyl-[acp] + NADH + H+ (R04961, EC 1.3.1.9). Catalysed by enoyl-[acyl-carrier protein] reductase I: fabI.
  trans-Dec-2-enoyl-[acp] <=> Decanoyl-[acp]. Decanoyl-[acp] + NADP+ <=> trans-Dec-2-enoyl-[acp] + NADPH + H+ (R04962, EC 1.3.1.10). Catalysed by enoyl-[acyl-carrier protein] reductase I: fabI.
  trans-Dodec-2-enoyl-[acp] <=> Dodecanoyl-[acyl-carrier protein]. Dodecanoyl-[acyl-carrier protein] + NAD+ <=> trans-Dodec-2-enoyl-[acp] + NADH + H+ (R04724, EC 1.3.1.9). Catalysed by enoyl-[acyl-carrier protein] reductase I: fabI.
  trans-Dodec-2-enoyl-[acp] <=> Dodecanoyl-[acyl-carrier protein]. Dodecanoyl-[acyl-carrier protein] + NADP+ <=> trans-Dodec-2-enoyl-[acp] + NADPH + H+ (R04725, EC 1.3.1.10). Catalysed by enoyl-[acyl-carrier protein] reductase I: fabI.
  trans-Tetradec-2-enoyl-[acp] <=> Tetradecanoyl-[acp]. Tetradecanoyl-[acp] + NAD+ <=> trans-Tetradec-2-enoyl-[acp] + NADH + H+ (R04966, EC 1.3.1.9). Catalysed by enoyl-[acyl-carrier protein] reductase I: fabI.
  trans-Tetradec-2-enoyl-[acp] <=> Tetradecanoyl-[acp]. Tetradecanoyl-[acp] + NADP+ <=> trans-Tetradec-2-enoyl-[acp] + NADPH + H+ (R04967, EC 1.3.1.10). Catalysed by enoyl-[acyl-carrier protein] reductase I: fabI.
  trans-Hexadec-2-enoyl-[acp] <=> Hexadecanoyl-[acp]. Hexadecanoyl-[acp] + NAD+ <=> trans-Hexadec-2-enoyl-[acp] + NADH + H+ (R04969, EC 1.3.1.9). Catalysed by enoyl-[acyl-carrier protein] reductase I: fabI.
  trans-Hexadec-2-enoyl-[acp] <=> Hexadecanoyl-[acp]. Hexadecanoyl-[acp] + NADP+ <=> trans-Hexadec-2-enoyl-[acp] + NADPH + H+ (R04970, EC 1.3.1.10). Catalysed by enoyl-[acyl-carrier protein] reductase I: fabI.
  trans-2,3-Dehydroacyl-[acyl-carrier protein] <=> Acyl-[acyl-carrier protein]. Acyl-[acyl-carrier protein] + NAD+ <=> trans-2,3-Dehydroacyl-[acyl-carrier protein] + NADH + H+ (R01403, EC 1.3.1.9). Catalysed by enoyl-[acyl-carrier protein] reductase I: fabI.
  trans-2,3-Dehydroacyl-[acyl-carrier protein] <=> Acyl-[acyl-carrier protein]. Acyl-[acyl-carrier protein] + NADP+ <=> trans-2,3-Dehydroacyl-[acyl-carrier protein] + NADPH + H+ (R01404, EC 1.3.1.10). Catalysed by enoyl-[acyl-carrier protein] reductase I: fabI.
  (2E)-Octadecenoyl-[acp] <=> Octadecanoyl-[acyl-carrier protein]. (2E)-Octadecenoyl-[acp] + NADH + H+ <=> Octadecanoyl-[acyl-carrier protein] + NAD+ (R07765, EC 1.3.1.9). Catalysed by enoyl-[acyl-carrier protein] reductase I: fabI.
